# Viral life cycle - HIV-1 - Fusarium oxysporum
KEGG pathway fox03250
Organism: Fusarium oxysporum (Eukaryotes > Fungi > Ascomycetes > Sordariomycetes)
The steps and any description are KEGG's general ones. This genome's genes are matched to them by orthology.
Class: Genetic Information Processing > Information processing in viruses

Interactions and regulation (reference wiring, genes placed by orthology)
* FOXG_00296 [RAN] binds FOXG_12830 [XPO1].

Genes
* FOXG_01180: histone acetyltransferase [K06062; EC 2.3.1.48]
* FOXG_14847: histone acetyltransferase [K06062; EC 2.3.1.48]
* FOXG_14895: histone acetyltransferase [K06062; EC 2.3.1.48]
* FOXG_00296: GTP-binding nuclear protein GSP1/Ran [K07936]
* FOXG_02428: peptidyl-prolyl cis-trans isomerase ssp-1 [K09578; EC 5.2.1.8]
* FOXG_01862: hypothetical protein [K11648]
* FOXG_10632: hypothetical protein [K12183]
* FOXG_05316: vacuolar-sorting protein SNF7 [K12194]
* FOXG_12817: hypothetical protein [K12195]
* FOXG_12912: vacuolar protein sorting-associated protein 4 [K12196]
* FOXG_11003: pH-response regulator protein palA/rim-20 [K12200]
* FOXG_12830: hypothetical protein [K14290]
* FOXG_15441: transcription elongation factor SPT5 [K15172]
* FOXG_08280: hypothetical protein [K15436]
